Organism: Aegotheles bennettii. Proteins placed by automatic annotation (unreviewed entries).

Member: alpha-1,3-mannosyl-glycoprotein 2-beta-N-acetylglucosaminyltransferase (EC 2.4.1.101). Genes: Mgat1 (AEGBEN_R14463, A0A7K6UJ92)
  N(4)-(alpha-D-Man-(1->3)-[alpha-D-Man-(1->3)-[alpha-D-Man-(1->6)]-alpha-D-Man-(1->6)]-beta-D-Man-(1->4)-beta-D-GlcNAc-(1->4)-beta-D-GlcNAc)-L-asparaginyl-[protein] (N-glucan mannose isomer 5A1,2) + UDP-N-acetyl-alpha-D-glucosamine = N(4)-{beta-D-GlcNAc-(1->2)-alpha-D-Man-(1->3)-[alpha-D-Man-(1->3)-[alpha-D-Man-(1->6)]-alpha-D-Man-(1->6)]-beta-D-Man-(1->4)-beta-D-GlcNAc-(1->4)-beta-D-GlcNAc}-L-asparaginyl-[protein] + UDP + H(+) [RHEA:11456]
Member: D-ribitol-5-phosphate cytidylyltransferase (EC 2.7.7.40). Genes: Ispd (AEGBEN_R13772, A0A7K6U9X1)
  D-ribitol 5-phosphate + CTP + H(+) = CDP-L-ribitol + diphosphate [RHEA:12456]
  D-ribulose 5-phosphate + CTP + H(+) = CDP-D-ribulose + diphosphate [RHEA:53612]
  D-ribose 5-phosphate + CTP + H(+) = CDP-D-ribose + diphosphate [RHEA:53872]
Member: alpha-1,6-mannosyl-glycoprotein 2-beta-N-acetylglucosaminyltransferase (EC 2.4.1.143). Genes: Mgat2 (AEGBEN_R14365, A0A7K6TYU9)
  an N(4)-{beta-D-GlcNAc-(1->2)-alpha-D-Man-(1->3)-[alpha-D-Man-(1->6)]-beta-D-Man-(1->4)-beta-D-GlcNAc-(1->4)-beta-D-GlcNAc}-L-asparaginyl-[protein] + UDP-N-acetyl-alpha-D-glucosamine = N(4)-{beta-D-GlcNAc-(1->2)-alpha-D-Man-(1->3)-[beta-D-GlcNAc-(1->2)-alpha-D-Man-(1->6)]-beta-D-Man-(1->4)-beta-D-GlcNAc-(1->4)-beta-D-GlcNAc}-L-asparaginyl-[protein] + UDP + H(+) [RHEA:12941]
Member: glycoprotein 6-alpha-L-fucosyltransferase (EC 2.4.1.68). Genes: Fut8 (AEGBEN_R08640, A0A7K6TLU0)
  N(4)-{beta-D-GlcNAc-(1->2)-alpha-D-Man-(1->3)-[beta-D-GlcNAc-(1->2)-alpha-D-Man-(1->6)]-beta-D-Man-(1->4)-beta-D-GlcNAc-(1->4)-beta-D-GlcNAc}-L-asparaginyl-[protein] + GDP-beta-L-fucose = an N(4)-{beta-D-GlcNAc-(1->2)-alpha-D-Man-(1->3)-[beta-D-GlcNAc-(1->2)-alpha-D-Man-(1->6)]-beta-D-Man-(1->4)-beta-D-GlcNAc-(1->4)-[alpha-L-Fuc-(1->6)]-beta-D-GlcNAc}-L-asparaginyl-[protein] + GDP + H(+) [RHEA:12985]
Member: UDP-N-acetylglucosamine--dolichyl-phosphate N-acetylglucosaminephosphotransferase (EC 2.7.8.15). Genes: Dpagt1 (AEGBEN_R10313, A0A7K6UEM6)
  a di-trans,poly-cis-dolichyl phosphate + UDP-N-acetyl-alpha-D-glucosamine = an N-acetyl-alpha-D-glucosaminyl-diphospho-di-trans,poly-cis-dolichol + UMP [RHEA:13289]
Member: dolichyldiphosphatase (EC 3.6.1.43). Genes: Dolpp1 (AEGBEN_R03294, A0A7K6U158)
  a di-trans,poly-cis-dolichyl diphosphate + H2O = a di-trans,poly-cis-dolichyl phosphate + phosphate + H(+) [RHEA:14385]
Member: N-acetylgalactosaminide beta-1,3-galactosyltransferase (EC 2.4.1.122). Genes: C1galt1 (AEGBEN_R09695, A0A7K6U5Y2)
  an N-acetyl-alpha-D-galactosaminyl derivative + UDP-alpha-D-galactose = a beta-D-galactosyl-(1->3)-N-acetyl-alpha-D-galactosaminyl derivative + UDP + H(+) [RHEA:15621]
Member: alpha-1,6-mannosyl-glycoprotein 6-beta-N-acetylglucosaminyltransferase (EC 2.4.1.155). Genes: Mgat5b (AEGBEN_R13610, A0A7K6TP88), Mgat5_1 (AEGBEN_R09409, A0A7K6UGY5)
  N(4)-{beta-D-GlcNAc-(1->2)-[beta-D-GlcNAc-(1->4)]-alpha-D-Man-(1->3)-[beta-D-GlcNAc-(1->2)-alpha-D-Man-(1->6)]-beta-D-Man-(1->4)-beta-D-GlcNAc-(1->4)-beta-D-GlcNAc}-L-asparaginyl-[protein] + UDP-N-acetyl-alpha-D-glucosamine = N(4)-{beta-D-GlcNAc-(1->2)-[beta-D-GlcNAc-(1->4)]-alpha-D-Man-(1->3)-[beta-D-GlcNAc-(1->2)-[beta-D-GlcNAc-(1->6)]-alpha-D-Man-(1->6)]-beta-D-Man-(1->4)-beta-D-GlcNAc-(1->4)-beta-D-GlcNAc}-L-asparaginyl-[protein] + UDP + H(+) [RHEA:16921]
Member: dolichyl-phosphate-mannose--protein mannosyltransferase (EC 2.4.1.109). Genes: Pomt2_0 (AEGBEN_R14361, A0A7K6TNM5), Pomt1 (AEGBEN_R10809, A0A7K6UKN5)
  a di-trans,poly-cis-dolichyl beta-D-mannosyl phosphate + L-seryl-[protein] = 3-O-(alpha-D-mannosyl)-L-seryl-[protein] + a di-trans,poly-cis-dolichyl phosphate + H(+) [RHEA:17377]
  a di-trans,poly-cis-dolichyl beta-D-mannosyl phosphate + L-threonyl-[protein] = 3-O-(alpha-D-mannosyl)-L-threonyl-[protein] + a di-trans,poly-cis-dolichyl phosphate + H(+) [RHEA:53396]
Member: N-acetyllactosamine synthase (EC 2.4.1.90). Genes: B4galt2 (AEGBEN_R11906, A0A7K6TP84), B4galt1 (AEGBEN_R11220, A0A7K6TUK5), B4galt4 (AEGBEN_R10844, A0A7K6ULU0)
  N-acetyl-D-glucosamine + UDP-alpha-D-galactose = beta-D-galactosyl-(1->4)-N-acetyl-D-glucosamine + UDP + H(+) [RHEA:17745]
Member: dolichyl-phosphate beta-D-mannosyltransferase (EC 2.4.1.83). Genes: Dpm1 (AEGBEN_R00113, A0A7K6U9J9)
  a di-trans,poly-cis-dolichyl phosphate + GDP-alpha-D-mannose = a di-trans,poly-cis-dolichyl beta-D-mannosyl phosphate + GDP [RHEA:21184]
Member: dolichyl-diphosphooligosaccharide--protein glycotransferase (EC 2.4.99.18). Genes: Stt3a (AEGBEN_R13481, A0A7K6TLM2), Stt3b (AEGBEN_R13905, A0A7K6UKL2)
  a di-trans,poly-cis-dolichyl diphosphooligosaccharide + L-asparaginyl-[protein] = N(4)-(oligosaccharide-(1->4)-N-acetyl-beta-D-glucosaminyl-(1->4)-N-acetyl-beta-D-glucosaminyl)-L-asparaginyl-[protein] + a di-trans,poly-cis-dolichyl diphosphate + H(+) [RHEA:22980]
Member: galactosylgalactosylxylosylprotein 3-beta-glucuronosyltransferase (EC 2.4.1.135). Genes: B3gat2 (AEGBEN_R11338, A0A7K6TVX6), B3gat1_0 (AEGBEN_R02195, A0A7K6UME7), B3gat1_1 (AEGBEN_R12240, A0A7K6UN01)
  3-O-(beta-D-galactosyl-(1->3)-beta-D-galactosyl-(1->4)-beta-D-xylosyl)-L-seryl-[protein] + UDP-alpha-D-glucuronate = 3-O-(beta-D-GlcA-(1->3)-beta-D-Gal-(1->3)-beta-D-Gal-(1->4)-beta-D-Xyl)-L-seryl-[protein] + UDP + H(+) [RHEA:24168]
Member: GDP-Man:Man1GlcNAc2-PP-dolichol alpha-1,3-mannosyltransferase (EC 2.4.1.132); GDP-Man:Man2GlcNAc2-PP-dolichol alpha-1,6-mannosyltransferase (EC 2.4.1.257). Genes: Alg2 (AEGBEN_R14784, A0A7K6TUH2)
  a beta-D-Man-(1->4)-beta-D-GlcNAc-(1->4)-alpha-D-GlcNAc-diphospho-di-trans,poly-cis-dolichol + GDP-alpha-D-mannose = an alpha-D-Man-(1->3)-beta-D-Man-(1->4)-beta-D-GlcNAc-(1->4)-alpha-D-GlcNAc-diphospho-di-trans,poly-cis-dolichol + GDP + H(+) [RHEA:29515]
  an alpha-D-Man-(1->3)-beta-D-Man-(1->4)-beta-D-GlcNAc-(1->4)-alpha-D-GlcNAc-diphospho-di-trans,poly-cis-dolichol + GDP-alpha-D-mannose = an alpha-D-Man-(1->3)-[alpha-D-Man-(1->6)]-beta-D-Man-(1->4)-beta-D-GlcNAc-(1->4)-alpha-D-GlcNAc-diphospho-di-trans,poly-cis-dolichol + GDP + H(+) [RHEA:29519]
Member: GDP-Man:Man3GlcNAc2-PP-dolichol alpha-1,2-mannosyltransferase (EC 2.4.1.131). Genes: Alg11 (AEGBEN_R07939, A0A7K6UMG7)
  an alpha-D-Man-(1->3)-[alpha-D-Man-(1->6)]-beta-D-Man-(1->4)-beta-D-GlcNAc-(1->4)-alpha-D-GlcNAc-diphospho-di-trans,poly-cis-dolichol + 2 GDP-alpha-D-mannose = an alpha-D-Man-(1->2)-alpha-D-Man-(1->2)-alpha-D-Man-(1->3)-[alpha-D-Man-(1->6)]-beta-D-Man-(1->4)-beta-D-GlcNAc-(1->4)-alpha-D-GlcNAc-diphospho-di-trans,poly-cis-dolichol + 2 GDP + 2 H(+) [RHEA:29523]
Member: dolichyl-P-Man:Man5GlcNAc2-PP-dolichol alpha-1,3-mannosyltransferase (EC 2.4.1.258). Genes: Alg3 (AEGBEN_R12494, A0A7K6TVU1)
  an alpha-D-Man-(1->2)-alpha-D-Man-(1->2)-alpha-D-Man-(1->3)-[alpha-D-Man-(1->6)]-beta-D-Man-(1->4)-beta-D-GlcNAc-(1->4)-alpha-D-GlcNAc-diphospho-di-trans,poly-cis-dolichol + a di-trans,poly-cis-dolichyl beta-D-mannosyl phosphate = an alpha-D-Man-(1->2)-alpha-D-Man-(1->2)-alpha-D-Man-(1->3)-[alpha-D-Man-(1->3)-alpha-D-Man-(1->6)]-beta-D-Man-(1->4)-beta-D-GlcNAc-(1->4)-alpha-D-GlcNAc-diphospho-di-trans,poly-cis-dolichol + a di-trans,poly-cis-dolichyl phosphate + H(+) [RHEA:29527]
Member: dolichyl-P-Man:Man7GlcNAc2-PP-dolichol alpha-1,6-mannosyltransferase (EC 2.4.1.260). Genes: Alg12 (AEGBEN_R01480, A0A7K6TZL6)
  an alpha-D-Man-(1->2)-alpha-D-Man-(1->2)-alpha-D-Man-(1->3)-[alpha-D-Man-(1->2)-alpha-D-Man-(1->3)-alpha-D-Man-(1->6)]-beta-D-Man-(1->4)-beta-D-GlcNAc-(1->4)-alpha-D-GlcNAc-diphospho-di-trans,poly-cis-dolichol + a di-trans,poly-cis-dolichyl beta-D-mannosyl phosphate = an alpha-D-Man-(1->2)-alpha-D-Man-(1->2)-alpha-D-Man-(1->3)-[alpha-D-Man-(1->2)-alpha-D-Man-(1->3)-[alpha-D-Man-(1->6)]-alpha-D-Man-(1->6)]-beta-D-Man-(1->4)-beta-D-GlcNAc-(1->4)-alpha-D-GlcNAc-diphospho-di-trans,poly-cis-dolichol + a di-trans,poly-cis-dolichyl phosphate + H(+) [RHEA:29535]
Member: dolichyl-P-Glc:Man9GlcNAc2-PP-dolichol alpha-1,3-glucosyltransferase (EC 2.4.1.267). Genes: Alg6 (AEGBEN_R12026, A0A7K6UK99)
  an alpha-D-Man-(1->2)-alpha-D-Man-(1->2)-alpha-D-Man-(1->3)-[alpha-D-Man-(1->2)-alpha-D-Man-(1->3)-[alpha-D-Man-(1->2)-alpha-D-Man-(1->6)]-alpha-D-Man-(1->6)]-beta-D-Man-(1->4)-beta-D-GlcNAc-(1->4)-alpha-D-GlcNAc-diphospho-di-trans,poly-cis-dolichol + a di-trans,poly-cis-dolichyl beta-D-glucosyl phosphate = an alpha-D-Glc-(1->3)-alpha-D-Man-(1->2)-alpha-D-Man-(1->2)-alpha-D-Man-(1->3)-[alpha-D-Man-(1->2)-alpha-D-Man-(1->3)-[alpha-D-Man-(1->2)-alpha-D-Man-(1->6)]-alpha-D-Man-(1->6)]-beta-D-Man-(1->4)-beta-D-GlcNAc-(1->4)-alpha-D-GlcNAc-diphospho-di-trans,poly-cis-dolichol + a di-trans,poly-cis-dolichyl phosphate + H(+) [RHEA:30635]
Member: glucosylceramide beta-1,4-galactosyltransferase (EC 2.4.1.274). Genes: B4galt6 (AEGBEN_R09864, A0A7K6TYC3), B4galt5 (AEGBEN_R01529, A0A7K6U6H6)
  a beta-D-glucosyl-(1<->1')-N-acylsphing-4-enine + UDP-alpha-D-galactose = a beta-D-Gal-(1->4)-beta-D-Glc-(1<->1)-Cer(d18:1(4E)) + UDP + H(+) [RHEA:31495]
Member: protein O-mannose beta-1,4-N-acetylglucosaminyltransferase (EC 2.4.1.312). Genes: Pomgnt2 (AEGBEN_R06896, A0A7K6UNL6)
  3-O-(alpha-D-mannosyl)-L-threonyl-[protein] + UDP-N-acetyl-alpha-D-glucosamine = 3-O-(N-acetyl-beta-D-glucosaminyl-(1->4)-alpha-D-mannosyl)-L-threonyl-[protein] + UDP + H(+) [RHEA:37663]
Member: polypeptide N-acetylgalactosaminyltransferase (EC 2.4.1.41). Genes: Galnt6 (AEGBEN_R11014, A0A7K6TQ37), Galnt2 (AEGBEN_R00379, A0A7K6TTP5), Galnt16 (AEGBEN_R00912, A0A7K6TXC1), Galnt7 (AEGBEN_R03952, A0A7K6TZQ1), Galnt14 (AEGBEN_R11056, A0A7K6U392), Galnt10 (AEGBEN_R01710, A0A7K6UM03), Galnt11 (AEGBEN_R06789, A0A7K6UMQ6), Galnt3 (AEGBEN_R01734, A0A7K6UNZ3)
  L-threonyl-[protein] + UDP-N-acetyl-alpha-D-galactosamine = a 3-O-[N-acetyl-alpha-D-galactosaminyl]-L-threonyl-[protein] + UDP + H(+) [RHEA:52424]
  L-seryl-[protein] + UDP-N-acetyl-alpha-D-galactosamine = a 3-O-[N-acetyl-alpha-D-galactosaminyl]-L-seryl-[protein] + UDP + H(+) [RHEA:23956]
Member. Genes: Pomgnt1 (AEGBEN_R08783, A0A7K6TZ33)
  3-O-(alpha-D-mannosyl)-L-threonyl-[protein] + UDP-N-acetyl-alpha-D-glucosamine = 3-O-(N-acetyl-beta-D-glucosaminyl-(1->2)-alpha-D-mannosyl)-L-threonyl-[protein] + UDP + H(+) [RHEA:54128]
Member. Genes: Fut7 (AEGBEN_R00806, A0A7K6U0F9)
  an N-acetyl-alpha-neuraminyl-(2->3)-beta-D-galactosyl-(1->4)-N-acetyl-beta-D-glucosaminyl derivative + GDP-beta-L-fucose = an alpha-Neu5Ac-(2->3)-beta-D-Gal-(1->4)-[alpha-L-Fuc-(1->3)]-beta-D-GlcNAc derivative + GDP + H(+) [RHEA:56076]
Member: 4-galactosyl-N-acetylglucosaminide 3-alpha-L-fucosyltransferase (EC 2.4.1.152). Genes: Fut9 (AEGBEN_R14483, A0A7K6UN87)
  an N-acetyl-alpha-neuraminyl-(2->3)-beta-D-galactosyl-(1->4)-N-acetyl-beta-D-glucosaminyl derivative + GDP-beta-L-fucose = an alpha-Neu5Ac-(2->3)-beta-D-Gal-(1->4)-[alpha-L-Fuc-(1->3)]-beta-D-GlcNAc derivative + GDP + H(+) [RHEA:56076]
  a beta-D-galactosyl-(1->4)-N-acetyl-beta-D-glucosaminyl derivative + GDP-beta-L-fucose = a beta-D-galactosyl-(1->4)-[alpha-L-fucosyl-(1->3)]-N-acetyl-beta-D-glucosaminyl derivative + GDP + H(+) [RHEA:14257]
  an alpha-Neu5Ac-(2->3)-beta-D-Gal-(1->4)-beta-D-GlcNAc-(1->3)-beta-D-Gal-(1->4)-beta-D-GlcNAc derivative + GDP-beta-L-fucose = an alpha-Neu5Ac-(2->3)-beta-D-Gal-(1->4)-beta-D-GlcNAc-(1->3)-beta-D-Gal-(1->4)-[alpha-L-Fuc-(1->3)]-beta-D-GlcNAc derivative + GDP + H(+) [RHEA:68044]
  a neolactoside nLc4Cer + GDP-beta-L-fucose = a neolactoside III(3)-alpha-Fuc-nLc4Cer + GDP + H(+) [RHEA:48376]
  an alpha-L-Fuc-(1->2)-beta-D-Gal-(1->4)-beta-D-GlcNAc derivative + GDP-beta-L-fucose = an alpha-L-Fuc-(1->2)-beta-D-Gal-(1->4)-[alpha-L-Fuc-(1->3)]-beta-D-GlcNAc derivative + GDP + H(+) [RHEA:77191]
  alpha-D-galactosyl-(1->3)-beta-D-galactosyl-(1->4)-N-acetyl-beta-D-glucosaminyl-(1->3)-beta-D-galactosyl-(1->4)-beta-D-glucosyl-(1<->1')-ceramide + GDP-beta-L-fucose = a neolactoside IV(3)-alpha-Gal,III(3)-alpha-Fuc-nLc4Cer + GDP + H(+) [RHEA:48380]
  beta-D-Gal-(1->4)-beta-D-GlcNAc-(1->3)-beta-D-Gal-(1->4)-D-Glc + GDP-beta-L-fucose = beta-D-Gal-(1->4)-[alpha-L-Fuc-(1->3)]-beta-D-GlcNAc-(1->3)-beta-D-Gal-(1->4)-D-Glc + GDP + H(+) [RHEA:77187]
  alpha-N-glycoloylneuraminosyl-(2->3)-beta-D-galactosyl-(1->4)-N-acetyl-beta-D-glucosaminyl-(1->3)-beta-D-galactosyl-(1->4)-N-acetyl-beta-D-glucosaminyl-(1->3)-beta-D-galactosyl-(1->4)-beta-D-glucosyl-(1<->1')-ceramide + GDP-beta-L-fucose = alpha-N-glycoloylneuraminosyl-(2->3)-beta-D-galactosyl-(1->4)-N-acetyl-beta-D-glucosaminyl-(1->3)-beta-D-galactosyl-(1->4)-[alpha-L-fucosyl-(1->3)]-N-acetyl-beta-D-glucosaminyl-(1->3)-beta-D-galactosyl-(1->4)-beta-D-glucosyl-(1<->1')-ceramide + GDP + H(+) [RHEA:48388]
Member. Genes: Uggt1 (AEGBEN_R04872, A0A7K6UGT4)
  N(4)-(alpha-D-Man-(1->2)-alpha-D-Man-(1->2)-alpha-D-Man-(1->3)-[alpha-D-Man-(1->2)-alpha-D-Man-(1->3)-[alpha-D-Man-(1->2)-alpha-D-Man-(1->6)]-alpha-D-Man-(1->6)]-beta-D-Man-(1->4)-beta-D-GlcNAc-(1->4)-beta-D-GlcNAc)-L-asparaginyl-[protein] (N-glucan mannose isomer 9A1,2,3B1,2,3) + UDP-alpha-D-glucose = N(4)-(alpha-D-Glc-(1->3)-alpha-D-Man-(1->2)-alpha-D-Man-(1->2)-alpha-D-Man-(1->3)-[alpha-D-Man-(1->2)-alpha-D-Man-(1->3)-[alpha-D-Man-(1->2)-alpha-D-Man-(1->6)]-alpha-D-Man-(1->6)]-beta-D-Man-(1->4)-beta-D-GlcNAc-(1->4)-beta-D-GlcNAc)-L-asparaginyl-[protein] + UDP + H(+) [RHEA:61304]
Member: peptide-O-fucosyltransferase (EC 2.4.1.221). Genes: Fut10 (AEGBEN_R14298, A0A7K6TSF0), Pofut1 (AEGBEN_R08899, A0A7K6U951), Fut11 (AEGBEN_R05975, A0A7K6UC33)
  L-seryl-[protein] + GDP-beta-L-fucose = 3-O-(alpha-L-fucosyl)-L-seryl-[protein] + GDP + H(+) [RHEA:63644]
  L-threonyl-[protein] + GDP-beta-L-fucose = 3-O-(alpha-L-fucosyl)-L-threonyl-[protein] + GDP + H(+) [RHEA:70491]
Member: polyprenal reductase (EC 1.3.1.94); 3-oxo-5alpha-steroid 4-dehydrogenase (NADP(+)) (EC 1.3.1.22). Genes: Srd5a3 (AEGBEN_R10897, A0A7K6ULJ2)
  a di-trans,poly-cis-dolichal + NADP(+) = a di-trans,poly-cis-polyprenal + NADPH + H(+) [RHEA:80727]
  17beta-hydroxy-5alpha-androstan-3-one + NADP(+) = testosterone + NADPH + H(+) [RHEA:50820]
  androst-4-ene-3,17-dione + NADPH + H(+) = 5alpha-androstan-3,17-dione + NADP(+) [RHEA:50816]
  a 3-oxo-5alpha-steroid + NADP(+) = a 3-oxo-Delta(4)-steroid + NADPH + H(+) [RHEA:54384]
Other members. Genes: Dpm2 (AEGBEN_R09200, A0A7K6TPN0), Ostc (AEGBEN_R09934, A0A7K6TRR2), Galnt5 (AEGBEN_R07555, A0A7K6TSD5), Galnt13 (AEGBEN_R07552, A0A7K6TSH8), Galnt9 (AEGBEN_R03372, A0A7K6TT90), Ext1c (AEGBEN_R11807, A0A7K6TVR3), Tmtc4 (AEGBEN_R03899, A0A7K6TYR8), Galnt8 (AEGBEN_R14522, A0A7K6U1F2), Tusc3 (AEGBEN_R05433, A0A7K6U213), Galnt4 (AEGBEN_R14430, A0A7K6U281), Pomt2_1 (AEGBEN_R09186, A0A7K6U398), Tmtc3 (AEGBEN_R14164, A0A7K6U5T8), Alg9 (AEGBEN_R09350, A0A7K6U655), Galnt17 (AEGBEN_R02306, A0A7K6U6E3), Alg8 (AEGBEN_R05619, A0A7K6U7T7), Rpn1 (AEGBEN_R05958, A0A7K6UE07), Ogt (AEGBEN_R09007, A0A7K6UEY7), Tmtc2 (AEGBEN_R02594, A0A7K6UIX9), Galnt1 (AEGBEN_R09586, A0A7K6UKL4), Ext1 (AEGBEN_R05650, A0A7K6UMS5), Magt1 (AEGBEN_R07877, A0A7K6UP78), Ddost (AEGBEN_R01936, A0A7K6UPB2)

Pathway: protein glycosylation (protein modification) in Aegotheles bennettii.
